# Amino acid metabolism > amino acid racemization > PLP-independent amino acid racemase

Organism: Avicennia marina
Source: MapMan bin assignment (PLAZA 5.0)

Genes assigned to this bin (1):
- MSTRG.18223

Identifier: 4.3.2
Parent bin: Amino acid metabolism > amino acid racemization
